# Carbohydrate metabolism > plastidial glycolysis > fructose-1,6-bisphosphate aldolase

Organism: Micromonas commoda
Source: MapMan bin assignment (PLAZA 5.0)

Genes assigned to this bin (1):
- MCO01G536

Identifier: 3.12.2
Parent bin: Carbohydrate metabolism > plastidial glycolysis
